Sorghum bicolor: enzymatic reactions outside pathways, EC 1.17

Source: SorghumCyc

Reactions:
- an acceptor + H2O + a 2'-deoxyribonucleoside diphosphate <=> a reduced acceptor + a ribonucleoside diphosphate (EC 1.17.4.-; RXN0-1)
   enzyme: ribonucleoside-diphosphate reductase, encoded by Sb10g009290.1 (SB10G009290.1), Sb06g021460.1 (SB06G021460.1)
- a 2'-deoxyribonucleoside diphosphate + a thioredoxin disulfide + H2O <=> a ribonucleoside diphosphate + a reduced thioredoxin (EC 1.17.4.1; RIBONUCLEOSIDE-DIP-REDUCTI-RXN)
   enzyme: ribonucleoside-diphosphate reductase complex, encoded by Sb10g004780.1 (SB10G004780.1), Sb07g021965.1 (SB07G021965.1), Sb04g036410.1 (SB04G036410.1)
   enzyme: ribonucleoside-diphosphate reductase small chain, putative, expressed, encoded by Sb10g009290.1 (SB10G009290.1), Sb06g021460.1 (SB06G021460.1)
- Δ3-isopentenyl-PP + NAD(P)+ + H2O <=> (E)-4-hydroxy-3-methylbut 2-en-1-yl diphosphate + NAD(P)H (EC 1.17.1.2; 1.17.1.2-RXN)
   enzyme: unnamed (annotated "terpenoid biosynthetic process"), encoded by Sb01g009140.1 (SB01G009140.1)
